Solyc09g014250.2 targets
Solanum lycopersicum, PlantRegMap

Method: promoter scan with the factor's binding motif, no further support

Genes with the motif in their promoter (449):
AGO4A, ALDH11A3a, amadh2, BAM1, CLV2, Cpn21, CyP, CYP1, Eix2, ERF-E5, GGPS, GID1ac, GPA1, gts1, lanceolate, LAT52, Lemir, MT3, MTA, OFP9, PSK1, PTC52, RanBP1, Solyc00g006490.2, Solyc00g021520.1,
Solyc00g071590.1, Solyc00g127870.2, Solyc00g141360.1, Solyc00g217960.1, Solyc01g005700.2, Solyc01g006020.2, Solyc01g006460.1, Solyc01g010360.2, Solyc01g010590.2, Solyc01g014570.1, Solyc01g016510.1, Solyc01g017550.1, Solyc01g034130.1, Solyc01g044510.1, Solyc01g057800.1, Solyc01g057990.1, Solyc01g059830.2, Solyc01g059890.1, Solyc01g060460.1, Solyc01g065820.1, Solyc01g065950.1, Solyc01g066460.2, Solyc01g068380.2, Solyc01g068440.1, Solyc01g073780.2,
Solyc01g079880.2, Solyc01g079970.2, Solyc01g080170.2, Solyc01g080230.2, Solyc01g080320.1, Solyc01g080790.2, Solyc01g080920.2, Solyc01g081460.2, Solyc01g086870.2, Solyc01g087770.2, Solyc01g087970.2, Solyc01g090810.2, Solyc01g091560.2, Solyc01g091610.1, Solyc01g094340.2, Solyc01g094600.2, Solyc01g094670.2, Solyc01g094720.2, Solyc01g097840.2, Solyc01g099320.2, Solyc01g099820.2, Solyc01g099940.2, Solyc01g100990.2, Solyc01g101050.2, Solyc01g104720.2,
Solyc01g106570.2, Solyc01g106870.2, Solyc01g108200.2, Solyc01g108300.2, Solyc01g108800.2, Solyc01g110180.2, Solyc01g110920.2, Solyc02g010650.1, Solyc02g020990.2, Solyc02g021090.2, Solyc02g021750.1, Solyc02g032360.2, Solyc02g043820.1, Solyc02g044020.1, Solyc02g062470.1, Solyc02g067900.2, Solyc02g068030.1, Solyc02g068810.1, Solyc02g068900.2, Solyc02g069190.2, Solyc02g070440.2, Solyc02g070740.1, Solyc02g071570.2, Solyc02g072120.2, Solyc02g072200.1,
Solyc02g077930.1, Solyc02g078840.2, Solyc02g079520.1, Solyc02g081030.2, Solyc02g082400.2, Solyc02g082740.1, Solyc02g083110.1, Solyc02g083530.1, Solyc02g083660.1, Solyc02g083990.2, Solyc02g085090.1, Solyc02g087460.1, Solyc02g088440.1, Solyc02g089710.2, Solyc02g089810.2, Solyc02g090570.2, Solyc02g092560.2, Solyc02g092670.1, Solyc02g092940.2, Solyc02g093730.2, Solyc02g094640.2, Solyc03g005490.2, Solyc03g006370.2, Solyc03g006410.2, Solyc03g006490.2,
Solyc03g006570.2, Solyc03g007590.2, Solyc03g013590.1, Solyc03g019660.2, Solyc03g025140.1, Solyc03g025770.2, Solyc03g025940.1, Solyc03g026020.2, Solyc03g026150.2, Solyc03g044110.1, Solyc03g044640.1, Solyc03g045100.1, Solyc03g046440.1, Solyc03g051880.1, Solyc03g058490.1, Solyc03g063130.1, Solyc03g063560.2, Solyc03g065170.1, Solyc03g070480.1, Solyc03g082540.2, Solyc03g083430.2, Solyc03g096620.1, Solyc03g097160.2, Solyc03g097510.1, Solyc03g098260.1,
Solyc03g098310.1, Solyc03g112130.1, Solyc03g112340.1, Solyc03g113200.1, Solyc03g113630.2, Solyc03g114200.2, Solyc03g114540.1, Solyc03g114680.2, Solyc03g116200.1, Solyc03g116290.1, Solyc03g116490.1, Solyc03g117590.2, Solyc03g119330.2, Solyc03g121300.2, Solyc03g122080.2, Solyc04g005600.1, Solyc04g008020.2, Solyc04g008090.2, Solyc04g008400.1, Solyc04g009030.2, Solyc04g010010.1, Solyc04g010180.2, Solyc04g010290.2, Solyc04g011490.2, Solyc04g012170.2,
Solyc04g015090.1, Solyc04g017870.1, Solyc04g024960.1, Solyc04g026370.1, Solyc04g026380.2, Solyc04g028540.1, Solyc04g040060.1, Solyc04g040170.2, Solyc04g045320.1, Solyc04g047860.1, Solyc04g049640.1, Solyc04g050030.1, Solyc04g054600.1, Solyc04g054630.1, Solyc04g063400.1, Solyc04g071080.1, Solyc04g071280.1, Solyc04g072810.2, Solyc04g075010.1, Solyc04g077010.2, Solyc04g077260.2, Solyc04g078180.1, Solyc04g078680.2, Solyc04g080710.2, Solyc04g082460.2,
Solyc05g005040.2, Solyc05g007920.2, Solyc05g008270.2, Solyc05g009300.1, Solyc05g009610.1, Solyc05g010340.2, Solyc05g010600.2, Solyc05g012440.2, Solyc05g013380.2, Solyc05g013670.2, Solyc05g014560.2, Solyc05g015400.1, Solyc05g017910.1, Solyc05g017960.1, Solyc05g018650.2, Solyc05g018730.2, Solyc05g018770.1, Solyc05g021360.1, Solyc05g026300.1, Solyc05g032700.2, Solyc05g040010.1, Solyc05g047600.2, Solyc05g047650.1, Solyc05g050930.1, Solyc05g051900.2,
Solyc05g052360.1, Solyc05g055990.2, Solyc05g056260.2, Solyc06g005460.1, Solyc06g007590.2, Solyc06g007640.2, Solyc06g007770.2, Solyc06g008220.2, Solyc06g008810.2, Solyc06g009370.2, Solyc06g010020.1, Solyc06g011410.1, Solyc06g017860.1, Solyc06g030560.1, Solyc06g033840.1, Solyc06g033960.1, Solyc06g036300.2, Solyc06g036480.1, Solyc06g048730.2, Solyc06g051720.2, Solyc06g053990.1, Solyc06g054090.1, Solyc06g060510.1, Solyc06g061210.2, Solyc06g066270.1,
Solyc06g066590.2, Solyc06g066640.2, Solyc06g069270.1, Solyc06g074900.1, Solyc06g082060.2, Solyc06g082070.2, Solyc06g083260.2, Solyc06g083830.2, Solyc06g084580.1, Solyc07g005880.2, Solyc07g005930.2, Solyc07g006770.2, Solyc07g007780.2, Solyc07g017430.2, Solyc07g017590.1, Solyc07g018090.2, Solyc07g018240.1, Solyc07g018340.2, Solyc07g021660.1, Solyc07g022860.2, Solyc07g025430.1, Solyc07g025460.1, Solyc07g026820.1, Solyc07g026920.1, Solyc07g032040.1,
Solyc07g032120.1, Solyc07g032320.1, Solyc07g039600.1, Solyc07g042920.1, Solyc07g042960.1, Solyc07g042980.2, Solyc07g044970.1, Solyc07g045400.1, Solyc07g047630.1, Solyc07g052780.2, Solyc07g052950.2, Solyc07g053450.2, Solyc07g053470.2, Solyc07g054750.1, Solyc07g054900.2, Solyc07g055650.1, Solyc07g056070.1, Solyc07g063910.2, Solyc07g064280.2, Solyc07g066460.2, Solyc08g005340.1, Solyc08g006080.1, Solyc08g006330.2, Solyc08g006520.1, Solyc08g007300.1,
Solyc08g015800.1, Solyc08g023500.2, Solyc08g029060.1, Solyc08g042090.1, Solyc08g042110.1, Solyc08g042140.2, Solyc08g043190.1, Solyc08g044250.1, Solyc08g059770.1, Solyc08g061040.1, Solyc08g061390.1, Solyc08g061540.1, Solyc08g062520.2, Solyc08g065180.1, Solyc08g068270.2, Solyc08g068320.2, Solyc08g074810.1, Solyc08g075890.2, Solyc08g077170.2, Solyc08g077710.2, Solyc08g080880.1, Solyc08g082320.2, Solyc08g083360.2, Solyc09g005180.2, Solyc09g005350.2,
Solyc09g007980.1, Solyc09g008180.1, Solyc09g009350.2, Solyc09g009490.2, Solyc09g009690.2, Solyc09g011960.1, Solyc09g014200.1, Solyc09g015190.1, Solyc09g016930.1, Solyc09g020080.1, Solyc09g059590.1, Solyc09g060160.1, Solyc09g064290.1, Solyc09g064510.2, Solyc09g066050.2, Solyc09g066250.1, Solyc09g072570.2, Solyc09g074130.1, Solyc09g074440.2, Solyc09g075570.1, Solyc09g082940.2, Solyc09g083260.2, Solyc09g083440.2, Solyc09g084440.2, Solyc09g090880.1,
Solyc09g090980.2, Solyc09g092460.2, Solyc09g092620.2, Solyc09g097940.1, Solyc10g006010.2, Solyc10g008550.2, Solyc10g008630.2, Solyc10g009520.2, Solyc10g011800.1, Solyc10g017840.1, Solyc10g050670.1, Solyc10g051040.1, Solyc10g053980.1, Solyc10g054320.1, Solyc10g055690.1, Solyc10g074750.1, Solyc10g074910.1, Solyc10g078160.1, Solyc10g079560.1, Solyc10g080270.1, Solyc10g080510.1, Solyc10g081060.1, Solyc10g081460.1, Solyc10g083560.1, Solyc10g084940.1,
Solyc10g086000.1, Solyc11g005680.1, Solyc11g006450.1, Solyc11g007840.1, Solyc11g010290.1, Solyc11g010680.2, Solyc11g010950.1, Solyc11g011820.1, Solyc11g012800.1, Solyc11g013830.1, Solyc11g013880.1, Solyc11g020190.1, Solyc11g020380.1, Solyc11g021050.1, Solyc11g022420.1, Solyc11g022440.1, Solyc11g030920.1, Solyc11g042900.1, Solyc11g044530.1, Solyc11g045230.1, Solyc11g051050.1, Solyc11g051080.1, Solyc11g062060.1, Solyc11g063460.1, Solyc11g065130.1,
Solyc11g065690.1, Solyc11g066240.1, Solyc11g066850.1, Solyc11g067010.1, Solyc11g069400.1, Solyc11g071190.1, Solyc11g072820.1, Solyc11g073210.1, Solyc12g005850.1, Solyc12g007040.1, Solyc12g008920.1, Solyc12g010090.1, Solyc12g011000.1, Solyc12g013560.1, Solyc12g013890.1, Solyc12g013910.1, Solyc12g017890.1, Solyc12g019330.1, Solyc12g019550.1, Solyc12g019950.1, Solyc12g020020.1, Solyc12g021360.1, Solyc12g036750.1, Solyc12g036760.1, Solyc12g036770.1,
Solyc12g036780.1, Solyc12g038770.1, Solyc12g038910.1, Solyc12g040220.1, Solyc12g040430.1, Solyc12g040720.1, Solyc12g042470.1, Solyc12g044550.1, Solyc12g056410.1, Solyc12g056630.1, Solyc12g062850.1, Solyc12g070140.1, Solyc12g087880.1, Solyc12g088340.1, Solyc12g094730.1, Solyc12g096040.1, Solyc12g096450.1, Solyc12g098340.1, Solyc12g098890.1, Solyc12g099940.1, TRM6/7/8a, USP, VPE3, wee1
